Lipid A biosynthesis in Hippea maritima DSM 10411

Genome GCF_000194135.1 (Campylobacterota); 9 of 9 orthologous groups present.

- LpxA, Acyl-[acyl carrier protein]--UDP-N-acetylglucosamine O-acyltransferase (COG1043; EC 2.3.1.129): HIPMA_RS06685 (WP_013682285.1, 259 aa)
  a (3R)-hydroxyacyl-[ACP] + UDP-N-acetyl-alpha-D-glucosamine = a UDP-3-O-[(3R)-3-hydroxyacyl]-N-acetyl-alpha-D-glucosamine + holo-[ACP]
- LpxC, UDP-3-O-acyl-N-acetylglucosamine deacetylase (COG0774; EC 3.5.1.108): HIPMA_RS05070 (WP_013681988.1, 300 aa)
  a UDP-3-O-[(3R)-3-hydroxyacyl]-N-acetyl-alpha-D-glucosamine + H2O = a UDP-3-O-[(3R)-3-hydroxyacyl]-alpha-D-glucosamine + acetate
- LpxD, UDP-3-O-[3-hydroxymyristoyl] glucosamine N-acyltransferase (COG1044; EC 2.3.1.191): HIPMA_RS06675 (WP_013682283.1, 344 aa)
  a UDP-3-O-[(3R)-3-hydroxyacyl]-alpha-D-glucosamine + a (3R)-hydroxyacyl-[ACP] = a UDP-2-N,3-O-bis[(3R)-3-hydroxyacyl]-alpha-D-glucosamine + holo-[ACP] + H(+)
- LpxB, Lipid A disaccharide synthetase (COG0763; EC 2.4.1.182): HIPMA_RS06690 (WP_013682286.1, 363 aa)
  a lipid X + a UDP-2-N,3-O-bis[(3R)-3-hydroxyacyl]-alpha-D-glucosamine = a lipid A disaccharide + UDP + H(+)
- LpxK, Tetraacyldisaccharide-1-P 4'-kinase (Lipid A 4'-kinase) (COG1663; EC 2.7.1.130): HIPMA_RS06700 (WP_013682288.1, 332 aa)
  a lipid A disaccharide + ATP = a lipid IVA + ADP + H(+)
- KdsA, 3-deoxy-D-manno-octulosonic acid (KDO) 8-phosphate synthase (COG2877; EC 2.5.1.55): HIPMA_RS02620 (WP_013681520.1, 263 aa)
  D-arabinose 5-phosphate + phosphoenolpyruvate + H2O = 3-deoxy-alpha-D-manno-2-octulosonate-8-phosphate + phosphate
- KdsB, CMP-2-keto-3-deoxyoctulosonic acid synthetase (COG1212; EC 2.7.7.38): HIPMA_RS07735 (WP_013682478.1, 241 aa)
  3-deoxy-alpha-D-manno-oct-2-ulosonate + CTP = CMP-3-deoxy-beta-D-manno-octulosonate + diphosphate
- KdtA, 3-deoxy-D-manno-octulosonic-acid transferase (COG1519; EC 2.4.99.12;EC 2.4.99.13): HIPMA_RS06710 (WP_013682290.1, 397 aa)
  a lipid IVA + CMP-3-deoxy-beta-D-manno-octulosonate = an alpha-Kdo-(2->6)-lipid IVA + CMP + H(+); an alpha-Kdo-(2->6)-lipid IVA + CMP-3-deoxy-beta-D-manno-octulosonate = an alpha-Kdo-(2->4)-alpha-Kdo-(2->6)-lipid IVA + CMP + H(+)
- LpxP, Palmitoleoyl-ACP: Kdo2-lipid-IV acyltransferase (COG1560; EC 2.3.1.242): HIPMA_RS02290 (WP_013681456.1, 272 aa)
  (9Z)-hexadecenoyl-[ACP] + alpha-Kdo-(2->4)-alpha-Kdo-(2->6)-lipid IVA (E. coli) = (9Z)-hexadecenoyl-(Kdo)2-lipid IVA (E. coli) + holo-[ACP]
